Organism: Lampropedia puyangensis. Proteins placed by automatic annotation (unreviewed entries).

Sub-pathway: 2-oxobutanoate from L-threonine
Step 1 of 1: threonine ammonia-lyase (EC 4.3.1.19). Genes: ilvA (E9531_14050, A0A4S8EV99)
  L-threonine = 2-oxobutanoate + NH4(+) [RHEA:22108]

Sub-pathway: L-isoleucine from 2-oxobutanoate
Step 1 of 4: acetolactate synthase (EC 2.2.1.6). Genes: ilvN (E9531_06715, A0A4S8F6T1), E9531_06710 (A0A4V4GS18)
  2 pyruvate + H(+) = (2S)-2-acetolactate + CO2 [RHEA:25249]
Step 2 of 4: ketol-acid reductoisomerase (NADP(+)) (EC 1.1.1.86); ketol-acid reductoisomerase [NAD(P)(+)] (EC 1.1.1.383). Genes: ilvC (E9531_06720, A0A4S8F5S4)
  (2R)-2,3-dihydroxy-3-methylbutanoate + NADP(+) = (2S)-2-acetolactate + NADPH + H(+) [RHEA:22068]
  (2R,3R)-2,3-dihydroxy-3-methylpentanoate + NADP(+) = (S)-2-ethyl-2-hydroxy-3-oxobutanoate + NADPH + H(+) [RHEA:13493]
Step 3 of 4: dihydroxy-acid dehydratase (EC 4.2.1.9). Genes: ilvD (E9531_09210, A0A4S8F453), ilvD (E9531_06630, A0A4S8F5R4)
  (2R)-2,3-dihydroxy-3-methylbutanoate = 3-methyl-2-oxobutanoate + H2O [RHEA:24809]
  (2R,3R)-2,3-dihydroxy-3-methylpentanoate = (S)-3-methyl-2-oxopentanoate + H2O [RHEA:27694]
Step 4 of 4: branched-chain-amino-acid transaminase (EC 2.6.1.42). Genes: E9531_11845 (A0A4S8EYG7)
  L-leucine + 2-oxoglutarate = 4-methyl-2-oxopentanoate + L-glutamate [RHEA:18321]
  L-valine + 2-oxoglutarate = 3-methyl-2-oxobutanoate + L-glutamate [RHEA:24813]
  L-isoleucine + 2-oxoglutarate = (S)-3-methyl-2-oxopentanoate + L-glutamate [RHEA:24801]

Pathway: L-isoleucine biosynthesis (amino-acid biosynthesis) in Lampropedia puyangensis.
